Organism: Paraburkholderia tuberum. Proteins placed by automatic annotation (unreviewed entries).

Member: UDP-glucose 4-epimerase (EC 5.1.3.2). Genes: SAMN05445850_2268 (A0A1H1F4Y4)
  UDP-alpha-D-glucose = UDP-alpha-D-galactose [RHEA:22168]

Pathway: galactose metabolism (carbohydrate metabolism) in Paraburkholderia tuberum.
